MapMan bin: Protein homeostasis > ubiquitin-proteasome system > N-degron pathways > Pro/N-degron pathway > GID ubiquitination complex > component GID9
Species: Brassica oleracea
Database: MapMan bin assignment (PLAZA 5.0)
Identifier: 19.2.1.3.1.9
Parent bin: Protein homeostasis > ubiquitin-proteasome system > N-degron pathways > Pro/N-degron pathway > GID ubiquitination complex

Genes assigned to this bin (2):
- BolC8t50654H
- BolC4t25299H
